Protoporphyrin-IX biosynthesis in Vidua chalybeata

Class: Porphyrin-containing compound metabolism. Proteins placed by automatic annotation (unreviewed entries).

Sub-pathway: 5-aminolevulinate from glycine
Step 1 of 1: 5-aminolevulinate synthase (EC 2.3.1.37). Genes: Alas1 (VIDCHA_R00209, A0A851K0S2)
  succinyl-CoA + glycine + H(+) = 5-aminolevulinate + CO2 + CoA [RHEA:12921]

Sub-pathway: coproporphyrinogen-III from 5-aminolevulinate
Step 1 of 4: porphobilinogen synthase (EC 4.2.1.24). Genes: Alad (VIDCHA_R02480, A0A851KKG4)
  2 5-aminolevulinate = porphobilinogen + 2 H2O + H(+) [RHEA:24064]
Step 3 of 4: uroporphyrinogen-III synthase (EC 4.2.1.75). Genes: Uros (VIDCHA_R09041, A0A851KI30)
  hydroxymethylbilane = uroporphyrinogen III + H2O [RHEA:18965]
Step 4 of 4: uroporphyrinogen decarboxylase (EC 4.1.1.37). Genes: Urod (VIDCHA_R11853, A0A851L0F3)
  uroporphyrinogen III + 4 H(+) = coproporphyrinogen III + 4 CO2 [RHEA:19865]
  uroporphyrinogen I + 4 H(+) = coproporphyrinogen I + 4 CO2 [RHEA:31239]

Sub-pathway: protoporphyrinogen-IX from coproporphyrinogen-III (O2 route)
Step 1 of 1: coproporphyrinogen oxidase (EC 1.3.3.3). Genes: Cpox (VIDCHA_R07030, A0A851KQS6)
  coproporphyrinogen III + O2 + 2 H(+) = protoporphyrinogen IX + 2 CO2 + 2 H2O [RHEA:18257]

Sub-pathway: protoporphyrin-IX from protoporphyrinogen-IX
Step 1 of 1: protoporphyrinogen oxidase (EC 1.3.3.4). Genes: Ppox (VIDCHA_R15902, A0A851KFK0)
  protoporphyrinogen IX + 3 O2 = protoporphyrin IX + 3 H2O2 [RHEA:25576]

Not placed at a step:
Other members. Genes: Hmbs (VIDCHA_R01191, A0A851K738)
